Streptomycin biosynthesis - Mycobacterium leprae TN
KEGG pathway mle00521
Organism: Mycobacterium leprae TN (Prokaryotes > Bacteria > Actinomycetota > Mycobacterium)
The steps and any description are KEGG's general ones. This genome's genes are matched to them by orthology.
Class: Metabolism > Biosynthesis of other secondary metabolites

Streptomycin is an aminocyclitol-aminoglycoside antibiotic produced by Streptomyces griseus. Streptomycin consists of aminocyclitol (streptidine), 6-deoxyhexose (streptose), and N-methyl-L-glucosamine moieties, which are formed by independent biosynthetic pathways. All of the moieties are derived from D-glucose. The streptidine moiety is synthesized via myo-inositol, which is then oxidized at C-1 and transaminated to give scyllo-inosamine. After phosphorylation, the compound is transamidinated by arginine. The same procedure is repeated at the C-3 position. The streptose moiety is made from D-glucose via a dTDP-glucose pathway. The exact biosynthetic route for the N-methyl-L-glucosamine moiety is unknown, though the biosynthetic gene cluster have been proposed.

## dTDP-L-Rha biosynthesis, Glc-1P => dTDP-L-Rha (module M00793, complete in this genome)
1. D-Glucose 1-phosphate => dTDP-glucose. dTTP + D-Glucose 1-phosphate <=> Diphosphate + dTDP-glucose (R02328, EC 2.7.7.24). Catalysed by glucose-1-phosphate thymidylyltransferase: rfbA (ML2503).
2. dTDP-glucose => dTDP-4-oxo-6-deoxy-D-glucose. dTDP-glucose <=> dTDP-4-oxo-6-deoxy-D-glucose + H2O (R06513, EC 4.2.1.46). Catalysed by dTDP-glucose 4,6-dehydratase: rmlB (ML1964).
3. dTDP-4-oxo-6-deoxy-D-glucose <=> dTDP-4-dehydro-beta-L-rhamnose (R06514, EC 5.1.3.13). Catalysed by dTDP-4-dehydrorhamnose 3,5-epimerase: rmlC (ML1965).
4. dTDP-4-dehydro-beta-L-rhamnose => dTDP-L-rhamnose. dTDP-L-rhamnose + NADP+ <=> dTDP-4-dehydro-beta-L-rhamnose + NADPH + H+ (R02777, EC 1.1.1.133). Catalysed by dTDP-4-dehydrorhamnose reductase: rmlD (ML0751).

## Further reactions
  D-Glucose 6-phosphate <=> 1D-myo-Inositol 3-phosphate (R07324, EC 5.5.1.4). Catalysed by myo-inositol-1-phosphate synthase: ML0396, ML2692.
  1D-myo-Inositol 3-phosphate => myo-Inositol. 1D-myo-Inositol 3-phosphate + H2O <=> myo-Inositol + Orthophosphate (R01187, EC 3.1.3.25). Catalysed by myo-inositol-1(or 4)-monophosphatase: suhB (ML1024).

## Compounds on the reference map, across all species
D-Glucose; D-Glucose 6-phosphate; D-Glucose 1-phosphate; myo-Inositol; Streptomycin; dTDP-4-dehydro-beta-L-rhamnose; 2,4,6/3,5-Pentahydroxycyclohexanone; dTDP-glucose; Streptidine 6-phosphate; Streptomycin 6-phosphate; 1-Amino-1-deoxy-scyllo-inositol; Dihydrostreptomycin 6-phosphate; 1-Amino-1-deoxy-scyllo-inositol 4-phosphate; 1-Guanidino-1-deoxy-scyllo-inositol 4-phosphate; 1D-1-Guanidino-3-amino-1,3-dideoxy-scyllo-inositol; dTDP-L-rhamnose; dTDP-L-dihydrostreptose; 1D-myo-Inositol 3-phosphate; 1-Guanidino-1-deoxy-scyllo-inositol; 1D-1-Guanidino-1-deoxy-3-dehydro-scyllo-inositol; O-(1->4)-alpha-L-Dihydrostreptosyl-streptidine 6-phosphate; NDP-N-methyl-L-glucosamine; N1-Amidinostreptamine 6-phosphate; dTDP-4-oxo-6-deoxy-D-glucose

## Modules complete in this genome
  dTDP-L-Rha biosynthesis, Glc-1P => dTDP-L-Rha (M00793)

## Related pathways
  Polyketide sugar unit biosynthesis
